PHAs Metabolism in Streptomyces griseofuscus NRRL B 5429
Subsystem of EMBL GEMs Streptomyces griseofuscus NRRL B 5429, a genome-scale metabolic model of Streptomyces griseofuscus NRRL B 5429. It holds 6 reactions and 1 gene.
The model file names no subsystems; reactions are grouped by the subsystem or pathway that their identifiers have in BiGG, VMH, KEGG or MetaCyc, so a group may be only a fragment of its pathway.

- (R)-3-Hydroxydodecanoyl-[acyl-carrier protein] + Coenzyme A <-> Acyl carrier protein + (R)-3-Hydroxydodecanoyl-CoA in the cytosol. 3 Hydroxyacyl ACPCoA Transacylase, no gene assigned.
- (R)-3-Hydroxytetradecanoyl-[acyl-carrier protein] + Coenzyme A <-> Acyl carrier protein + (R)-3-hydroxytetradecanoyl-coa in the cytosol. 3 Hydroxyacyl ACPCoA Transacylase, no gene assigned.
- (R)-3-Hydroxyoctanoyl-[acyl-carrier protein] + Coenzyme A <-> Acyl carrier protein + (R)-Hydroxyoctanoyl-CoA in the cytosol. 3 Hydroxyacyl ACPCoA Transacylase, no gene assigned.
- 3-Oxooctanoyl-CoA + H+ + Nicotinamide adenine dinucleotide phosphate - reduced <-> Nicotinamide adenine dinucleotide phosphate + (R)-Hydroxyoctanoyl-CoA in the cytosol. 3R  3 Hydroxyacyl CoANADP oxidoreductase (EC 1.1.1.36), encoded by HEP81_RS39560 [WP_011113144_1].
- 3-Oxotetradecanoyl-CoA + H+ + Nicotinamide adenine dinucleotide phosphate - reduced <-> Nicotinamide adenine dinucleotide phosphate + (R)-3-hydroxytetradecanoyl-coa in the cytosol. 3R  3 Hydroxyacyl CoANADP oxidoreductase (EC 1.1.1.36), encoded by HEP81_RS39560 [WP_011113144_1].
- 3-Oxododecanoyl-CoA + H+ + Nicotinamide adenine dinucleotide phosphate - reduced <-> Nicotinamide adenine dinucleotide phosphate + (R)-3-Hydroxydodecanoyl-CoA in the cytosol. R  Hydroxyacyl CoANADP oxidoreductase, encoded by HEP81_RS39560 [WP_011113144_1].